Carbapenem biosynthesis - Pseudaeromonas aegiceratis
KEGG pathway pagi00332
Organism: Pseudaeromonas aegiceratis (Prokaryotes > Bacteria > other Gammaproteobacteria > Pseudaeromonas)
Genes are placed on KEGG's reference pathway by orthology. The organism may not use every step.
Class: Metabolism > Biosynthesis of other secondary metabolites

Carbapenems are broad-spectrum beta-lactam antibiotics, which are often considered as the antibiotics of last resort. A naturally occurring carbapenem, thienamycin, was first discovered in Streptomyces cattleya. This diagram shows how a simple carbapenem, carbapenem-3-carboxylate, is synthesized from malonyl-CoA and pyrroline-5-carboxylate. For structurally complex carbapenems, such as thienamycin, olivanic acid, epi-thienamycin and carbapenems of the OA-6129 group, uncertainty remains about the mechanism and timing for the inversion of the C-5 carbapenam bridgehead, the desaturation of the C-2/C-3 bond and the attachment of the C-2 and C-6 side chains.

## Reactions
- L-Glutamate => L-Glutamyl 5-phosphate. ATP + L-Glutamate <=> ADP + L-Glutamyl 5-phosphate (R00239, EC 2.7.2.11). Catalysed by glutamate 5-kinase: proB (ABHF91_13240).
- L-Glutamyl 5-phosphate => L-Glutamate 5-semialdehyde. L-Glutamate 5-semialdehyde + Orthophosphate + NADP+ <=> L-Glutamyl 5-phosphate + NADPH + H+ (R03313, EC 1.2.1.41). Catalysed by glutamate-5-semialdehyde dehydrogenase: ABHF91_13235.
